PlantSEED subsystem: UDP-D-galacturonate biosynthesis

Organism: Oryza sativa Japonica Group. PlantSEED functional roles with their genes and reactions; genes were assigned by protein similarity to curated Arabidopsis enzymes.

Galacturonokinase (EC 2.7.1.44)
  genes: LOC_Os04g51880.1
  ATP + D-Galacturonate <=> ADP + H+ + D-Galacturonate 1-phosphate
UDP-sugar pyrophosphorylase (EC 2.7.7.64)
  genes: LOC_Os06g48760.1, LOC_Os04g52370.1
  UTP + H+ + beta-L-Arabinose 1-phosphate <=> PPi + UDP-L-ARABINOSE
  PPi + UDPgalacturonate <=> UTP + H+ + D-Galacturonate 1-phosphate
  UTP + H+ + 1-Phospho-alpha-D-glucuronate <=> PPi + UDPglucuronate
UDP-glucuronate 4-epimerase (EC 5.1.3.6)
  genes: LOC_Os08g41440.1, LOC_Os09g32670.1, LOC_Os06g08810.1, LOC_Os02g54890.1, LOC_Os03g14540.1
  UDPglucuronate <=> UDPgalacturonate

Class: Carbohydrates

MetaCyc pathways covered: UDP-α-D-galacturonate biosynthesis II (from D-galacturonate); UDP-α-D-galacturonate biosynthesis I (from UDP-D-glucuronate)